Butanoate metabolism in unclassified Ruminococcaceae (metagenomic species pangenome msp_1163)
Subsystem of Gut microbiome atlas model msp_1163, a genome-scale metabolic model of unclassified Ruminococcaceae (metagenomic species pangenome msp_1163). It holds 6 reactions.
The model file names no subsystems; reactions are grouped by the subsystem or pathway that their identifiers have in BiGG, VMH, KEGG or MetaCyc, so a group may be only a fragment of its pathway.

- Phosphate + H+ + Butyryl-CoA ⇌ CoA + Butanoylphosphate in the cytosol. Butanoyl-CoA:orthophosphate butanoyltransferase (EC 2.3.1.19), no gene assigned.
- ADP + Butanoylphosphate → ATP + H+ + Butyrate in the cytosol. ATP:butyrate 1-phosphotransferase (EC 2.7.2.7), no gene assigned.
- NADH + H+ + 4-Oxobutanoate → NAD + 4-Hydroxybutanoate in the cytosol. 4-Hydroxybutanoate:NAD+ oxidoreductase (EC 1.1.1.61), no gene assigned.
- Acetyl-CoA + 4-Hydroxybutanoate ⇌ Acetate + 4-Hydroxybutyryl-CoA in the cytosol. acetyl-CoA: 4-hydroxybutanoate CoA transferase (EC 2.8.3.-), no gene assigned.
- 4-Hydroxybutyryl-CoA ⇌ H2O + 3-Butenoyl-CoA in the cytosol. 4-hydroxybutyryl-CoA dehydratase (EC 4.2.1.120), no gene assigned.
- 3-Butenoyl-CoA ⇌ Crotonyl-CoA in the cytosol. Vinylacetyl-CoA delta3-delta2-isomerase (EC 5.3.3.3), no gene assigned.